Organism: Streptomyces inhibens. Proteins placed by automatic annotation (unreviewed entries).

Sub-pathway: L-seryl-tRNA(Sec) from L-serine and tRNA(Sec)
Step 1 of 1: serine--tRNA ligase (EC 6.1.1.11). Genes: serS (DY245_17495, A0A371Q2T8)
  tRNA(Sec) + L-serine + ATP = L-seryl-tRNA(Sec) + AMP + diphosphate + H(+) [RHEA:42580]
  tRNA(Ser) + L-serine + ATP = L-seryl-tRNA(Ser) + AMP + diphosphate + H(+) [RHEA:12292]

Pathway: selenocysteinyl-tRNA(Sec) biosynthesis (aminoacyl-trna biosynthesis) in Streptomyces inhibens.
